GABA shunt in Undaria pinnatifida
Subsystem of phaeogem Undaria pinnatifida, a genome-scale metabolic model of Undaria pinnatifida. It holds 3 reactions and 3 genes.

1. 4-Aminobutanoate:2-oxoglutarate aminotransferase (GABATRANSAM-RXN)
   4-aminobutanoate + 2-oxoglutarate <=> L-glutamate + succinate semialdehyde  (cytosol)
   Genes: UNPIN0615CG0030

2. L-Glutamate:NAD+ oxidoreductase (deaminating) (GLUTAMATE-DEHYDROGENASE-NADP+-RXN)
   NAD(P)+ + H2O + L-glutamate <=> NAD(P)H + 2-oxoglutarate + ammonium + H+  (cytosol)
   Genes: UNPIN0033CG0450

3. Succinate-semialdehyde:NAD+ oxidoreductase (SUCCINATE-SEMIALDEHYDE-DEHYDROGENASE-RXN)
   succinate semialdehyde + H2O + NAD+ => succinate + NADH + 2 H+  (cytosol)
   Genes: UNPIN0017CG0270